Organism: Sinomonas atrocyanea. Proteins placed by automatic annotation (unreviewed entries).

Member: 3-hydroxyisobutyrate dehydrogenase (EC 1.1.1.31). Genes: SA2016_3385 (A0A127A4M5)
  3-hydroxy-2-methylpropanoate + NAD(+) = 2-methyl-3-oxopropanoate + NADH + H(+) [RHEA:17681]

Pathway: L-valine degradation (amino-acid degradation) in Sinomonas atrocyanea.
